23S rRNA modification in Mammaliicoccus sciuri FDAARGOS 285

Genome GCF_002209165.2 (Bacilli); 8 of 12 orthologous groups present.

- RlmH, 23S rRNA pseudoU1915 N3-methylase RlmH (COG1576; EC 2.1.1.177): CEP64_RS26745 (WP_037589681.1, 159 aa)
- RlmK, 23S rRNA G2069 N7-methylase RlmK or C1962 C5-methylase RlmI (COG1092; EC 2.1.1.264): CEP64_RS22170 (WP_088592424.1, 390 aa)
- RlmL, 23S rRNA G2445 N2-methylase RlmL (COG0116; EC 2.1.1.173): CEP64_RS20155 (WP_088592349.1, 374 aa)
- RlmN, 23S rRNA A2503 and tRNA A37 adenine C2-methylase RlmN (COG0820; EC 2.1.1.192): CEP64_RS21515 (WP_049319422.1, 363 aa)
- RlhA, 23S rRNA C2501 and tRNA U34 5'-hydroxylation protein RlhA/YrrN/YrrO (COG0826): CEP64_RS19260 (WP_048539665.1, 307 aa), CEP64_RS19265 (WP_058592263.1, 422 aa)
- RluA, 23S rRNA- or tRNA-specific pseudouridine synthase RluA (COG0564; EC 5.4.99.28;EC 5.4.99.29): CEP64_RS18095 (WP_048539842.1, 273 aa), CEP64_RS21635 (WP_048542452.1, 307 aa), CEP64_RS22725 (WP_088592447.1, 286 aa)
- MrnC, 23S rRNA maturation mini-RNase III (COG1939; EC 3.1.26.-): CEP64_RS25675 (WP_037589958.1, 129 aa)
- YhaM, 23S rRNA maturation 3'-5' exoribonuclease YhaM (COG3481): CEP64_RS18145 (WP_088592268.1, 313 aa)
Not found in this genome: RlmE (COG0293), RlmF (COG3129), RlmJ (COG2961), RlmM (COG2933)
